L-proline biosynthesis in Dickeya dadantii 3937

Class: Amino-acid biosynthesis. Proteins placed by automatic annotation (unreviewed entries).

Sub-pathway: L-glutamate 5-semialdehyde from L-glutamate
Step 1 of 2: glutamate 5-kinase (EC 2.7.2.11). Genes: proB (Dda3937_00936, E0SCU3)
  L-glutamate + ATP = L-glutamyl 5-phosphate + ADP [RHEA:14877]
Step 2 of 2: glutamate-5-semialdehyde dehydrogenase (EC 1.2.1.41). Genes: proA (Dda3937_00937, E0SCU2)
  L-glutamate 5-semialdehyde + phosphate + NADP(+) = L-glutamyl 5-phosphate + NADPH + H(+) [RHEA:19541]

Sub-pathway: L-proline from L-glutamate 5-semialdehyde
Step 1 of 1: pyrroline-5-carboxylate reductase (EC 1.5.1.2). Genes: proC (Dda3937_02600, E0SEF6)
  L-proline + NAD(+) = (S)-1-pyrroline-5-carboxylate + NADH + 2 H(+) [RHEA:14105]
  L-proline + NADP(+) = (S)-1-pyrroline-5-carboxylate + NADPH + 2 H(+) [RHEA:14109]
